A KEGG organism pathway
Organism: Aspergillus niger (black aspergilli) (Eukaryotes > Fungi > Ascomycetes > Eurotiomycetes)
The steps and any description are KEGG's general ones. This genome's genes are matched to them by orthology.
Only part of this genome's gene assignments is listed here.

Genes
- An01g02880: uncharacterized protein [K02927]
- An08g05870: cullin 1 [K03347]
- An11g10660: uncharacterized protein [K03348]
- An11g05240: uncharacterized protein [K03349]
- An12g03970: uncharacterized protein [K03350]
- An01g14050: uncharacterized protein [K03351]
- An11g10210: uncharacterized protein [K03352]
- An02g10180: uncharacterized protein [K03353]
- An02g10360: uncharacterized protein [K03355]
- An01g14120: uncharacterized protein [K03357]
- An18g03790: F-box and leucine-rich repeat protein GRR1 [K03360]
- An02g04130: F-box and WD-40 domain protein CDC4 [K03361]
- An08g10450: F-box and WD-40 domain protein CDC4 [K03361]
- An02g07700: uncharacterized protein [K03362]
- An04g05180: uncharacterized protein [K03362]
- An01g12750: uncharacterized protein [K03363]
- An02g11920: cell division cycle 20-like protein 1, cofactor of APC complex [K03364]
- An17g02100 (ANI_1_294154): E3 ubiquitin-protein ligase RBX1 [K03868; EC 2.3.2.32]
- An17g02100: uncharacterized protein [K03868; EC 2.3.2.32]
- An11g01870: uncharacterized protein [K03869]
- An14g00230: uncharacterized protein [K04554; EC 2.3.2.23]
- An09g06110: uncharacterized protein [K04555; EC 2.3.2.23]
- An02g02940: uncharacterized protein [K09561; EC 2.3.2.27]
- An02g04800: F-box and WD-40 domain protein MET30 [K10259]
- An04g07490 (ANI_1_1194184): WD repeat protein [K10570]
- An04g07490: uncharacterized protein [K10570]
- An06g01120: uncharacterized protein [K10573; EC 2.3.2.23]
- An12g07810: uncharacterized protein [K10580; EC 2.3.2.23]
- An08g01060: uncharacterized protein [K10591; EC 2.3.2.26]
- An04g01730: uncharacterized protein [K10597; EC 2.3.2.27]
- An14g04980: uncharacterized protein [K10599; EC 2.3.2.27]
- An08g07830 (ANI_1_2152074): UV-damaged DNA binding protein [K10610]
- An08g07830: uncharacterized protein [K10610]

Name of this pathway: Ubiquitin mediated proteolysis - Aspergillus niger (black aspergilli)
KEGG pathway ang04120
Class: Genetic Information Processing > Folding, sorting and degradation
